Flavobacteriaceae bacterium AU392
=================================

Carbohydrate-active enzymes of this genome, by CAZy family (locus or protein name [GenBank protein]).
Taxonomy ID: 1871037
Lineage: cellular organisms; Bacteria; Pseudomonadati; FCB group; Bacteroidota/Chlorobiota group; Bacteroidota; Flavobacteriia; Flavobacteriales; Flavobacteriaceae; unclassified Flavobacteriaceae
Glycoside Hydrolases (GH) in 15 proteins; GlycosylTransferases (GT) in 53 proteins; Carbohydrate Esterases (CE) in 3 proteins; Carbohydrate-Binding Modules (CBM) in 4 proteins

GH2 (1): D1817_07425 [AXT19713.1]
GH3 (1): D1817_09615 [AXT20129.1]
GH5 (1): D1817_10820 [AXT20356.1]
GH20 (1): D1817_11875 [AXT20561.1]
GH23 (1): D1817_07180 [AXT19665.1]
GH23+CBM50+CBM50 (1): D1817_01580 [AXT18601.1]
GH63 (1): D1817_15040 [AXT21132.1]
GH73+CBM50 (1): D1817_14145 [AXT20966.1]
GH92 (1): D1817_03115 [AXT18892.1]
GH109 (1): D1817_14030 [AXT20949.1]
GH113 (4): D1817_09345 [AXT20078.1]; D1817_10170 [AXT20228.1]; D1817_04980 [AXT19246.1]; D1817_14855 [AXT21101.1]
GH171 (1): D1817_05780 [AXT19396.1]
GT2 (27): D1817_07140 [AXT19657.1]; D1817_05720 [AXT19386.1]; D1817_14830 [AXT21096.1]; D1817_12955 [AXT20754.1]; D1817_14890 [AXT21107.1]; D1817_12880 [AXT20741.1]; D1817_05705 [AXT19383.1]; D1817_08615 [AXT19945.1]; D1817_06135 [AXT19460.1]; D1817_11815 [AXT20549.1]; D1817_12965 [AXT20755.1]; D1817_10805 [AXT20354.1]; D1817_13160 [AXT21285.1]; D1817_11515 [AXT20491.1]; D1817_04605 [AXT21228.1]; D1817_15130 [AXT21147.1]; D1817_13165 [AXT21287.1]; D1817_00330 [AXT18364.1]; D1817_05725 [AXT19387.1]; D1817_01395 [AXT18565.1]; D1817_13175 [AXT21286.1]; D1817_12945 [AXT20753.1]; D1817_14885 [AXT21106.1]; D1817_12890 [AXT20743.1]; D1817_05685 [AXT19380.1]; D1817_00130 [AXT18327.1]; D1817_13110 [AXT20784.1]
GT4 (9): D1817_01480 [AXT18582.1]; D1817_01450 [AXT18576.1]; D1817_09610 (BshA) [AXT20128.1]; D1817_12875 [AXT20740.1]; D1817_12860 [AXT20737.1]; D1817_01475 [AXT18581.1]; D1817_12990 [AXT20760.1]; D1817_12870 [AXT20739.1]; D1817_12900 [AXT20745.1]
GT5 (1): D1817_02575 (fragment) [AXT18790.1]
GT9 (2): D1817_13155 [AXT20792.1]; D1817_01365 [AXT21200.1]
GT19 (1): D1817_14185 [AXT20974.1]
GT28 (1): D1817_13730 (MurG) [AXT20896.1]
GT30 (1): D1817_03605 [AXT18982.1]
GT51 (2): D1817_02230 (PbpC) [AXT18723.1]; D1817_01170 [AXT18525.1]
GT119 (2): D1817_03995 [AXT19057.1]; D1817_13735 [AXT20897.1]
GTnc (7): D1817_07355 [AXT19699.1]; D1817_08535 [AXT19929.1]; D1817_12500 [AXT20673.1]; D1817_12950 [AXT21282.1]; D1817_12970 [AXT20756.1]; D1817_10825 [AXT20357.1]; D1817_05710 [AXT19384.1]
CE4 (1): D1817_03130 [AXT18895.1]
CE11 (1): D1817_08835 [AXT19987.1]
CE14 (1): D1817_07660 (Bshb1) [AXT19759.1]
CBM50 (1): D1817_09995 [AXT20195.1]
CBM50+CBM50+CBM50 (1): D1817_06280 [AXT19489.1]